Protein biosynthesis > ribosome biogenesis > large ribosomal subunit (LSU) > LSU proteome > component RPL11
Triticum turgidum, MapMan bin assignment (PLAZA 5.0)

Identifier: 17.1.2.1.11
Parent bin: Protein biosynthesis > ribosome biogenesis > large ribosomal subunit (LSU) > LSU proteome

Genes assigned to this bin (3):
- TRITD3Av1G051820
- TRITD1Av1G059740
- TRITD3Bv1G056510
